A0A8I6ARK3
Organism: Rattus norvegicus (translated from human by orthology)
Evidence: text mining, prediction, high-throughput screens or automatic expansion of pathway diagrams; not curated as such by hand
Identifier: A0A8I6ARK3

Text-mined or predicted regulation:
Runx1 regulates transcription of A0A8I6ARK3 [PAZAR, DoRothEA confidence D; PMID 20019798]
Transcription factors without a cited paper, each regulates transcription of A0A8I6ARK3: A0A8I5ZMQ8, Egr1, Ets1, Fos, Foxa1, Gata2, Gata3, Tal1 [PAZAR, DoRothEA confidence D]